EMBL GEMs Bacillus alkalinitrilicus DSM 22532: Exchange and demand reactions
Organism: Bacillus alkalinitrilicus DSM 22532
159 reactions.

Boundary reactions, extracellular space, both ways: (S)-Propane-1,2-diol; D-Glucose; H2O; H+; 2-Phosphoglycolate; L-Leucine; 3-Methylbutanoic acid; L-alanine-D-glutamate-meso-2,6-diaminoheptanedioate; 4-Hydroxybenzaldehyde; L-Alanine; Chloride; L-alanine-D-glutamate-meso-2,6-diaminoheptanedioate-D-alanine; Dextrin; L-Arabinose; L Arabinitol; Acetoacetate; Acetaldehyde; Acetate; Choline; Phosphate; Ammonium; Agmatine; L-Malate; D-Alanyl-D-alanine; D-Alanine; Glycine; L-Serine; L-Arginine; Allantoin; Maltotriose; N-Acetyl-D-glucosamine(anhydrous)N-Acetylmuramic acid; Fe3+; Arbutin; L-Lysine; L-Phenylalanine; Arsenite; Arsenate; Potassium; L-Proline; Methanol; R R 2 3 Butanediol; Butanol; Butyrate (n-C4:0); Benzaldehyde; Benzoate; Calcium; 1,5-Diaminopentane; Catechol; Citrate; Magnesium; Mn2+; Co2+; Zinc; Succinate; Formate; Oxalate; CO2; L-Carnitine; Crotonobetaine; Cu2+; Cyanate; O2; L-Glutamate; Cytidine; Decanoate (n-C10:0); Deoxycytidine; 2-Dehydro-3-deoxy-D-gluconate; D-Lactate; Dimethyl sulfide; Dimethyl sulfoxide; Deoxyribose; D-Serine; D-Galacturonate; Ethanolamine; Ethanol; H2; Fe2+; D-Fructose; Galactitol; D-Glucosamine; Reduced glutathione; D-Gluconate; D Gluconate; D-Glucuronate; D-Glyceraldehyde; Glycine betaine; Glycerol; Oxidized glutathione; Hydrogen peroxide; Guanine; Hydrogen sulfide; Protoheme; Hexanesulfonate; L-Histidine; 4-Hydroxyphenylacetate; Hydroquinone; Hypoxanthine; Taurine; L-Isoleucine; Myo-Inositol; L-Lactate; Maltoheptaose; Two linked disacharide pentapeptide murein units (uncrosslinked, middle of chain); Two disacharide linked murein units, pentapeptide crosslinked tetrapeptide (A2pm->D-ala) (middle of chain); Two disacharide linked murein units, pentapeptide corsslinked tripeptide (A2pm->A2pm) (middle of chain); Three linked disacharide pentapeptide murein units (uncrosslinked, middle of chain); Three disacharide linked murein units (pentapeptide crosslinked tetrapeptide (A2pm->D-ala) tetrapeptide corsslinked tetrapeptide (A2pm->D-ala)) (middle of chain); Two disacharide linked murein units, tetrapeptide corsslinked tetrapeptide (A2pm->D-ala) (middle of chain); Three disacharide linked murein units (tetrapeptide crosslinked tetrapeptide (A2pm->D-ala) & tetrapeptide corsslinked tetrapeptide (A2pm->D-ala)) (middle of chain); Two linked disacharide pentapeptide and tetrapeptide murein units (uncrosslinked, middle of chain); Two linked disacharide tetrapeptide murein units (uncrosslinked, middle of chain); Two linked disacharide tetrapeptide and tripeptide murein units (uncrosslinked, middle of chain); Two linked disacharide pentapeptide and tripeptide murein units (uncrosslinked, middle of chain); Melibiose; L-Methionine; L Methionine S oxide; Molybdate; Undecaprenyl-diphospho-N-acetylmuramoyl-(N-acetylglucosamine)-L-ala-D-glu-meso-2,6-diaminopimeloyl-D-ala-D-ala; Undecaprenyl diphosphate; Methanesulfonate; Nitrite; Nitrate; Nitric oxide; Uridine; Undecaprenyl diphosphate galactose-rhamnose-mannose-abequose-acetyl; Octanoate (n-C8:0); Phenylacetic acid; Phthiocerol dimycocerosate A (Mtb); (R)-Pantothenate; Propionate (n-C3:0); L-Prolinylglycine; Pullulan (n=1200 repeat units, alpha-1,4 and alph-1,6 bounds); Pyruvate; Sulfate; Urate; L-Tryptophan; L-Tyrosine; L-Valine; Raffinose; Spermidine; Urea; D-Ribose; D-Sorbitol; Sulfur; Sucrose; Thiamin; Thymidine; Toluene; Trehalose; Undecaprenyl phosphate.

Boundary reactions, extracellular space, both ways: Uracil; Xanthine; D-Xylose.

Boundary reactions, cytosol, leaves the system: P-Cresol; 5'-deoxyribose; Bis-molybdopterin guanine dinucleotide; Heme O; 4-hydroxy-5-methyl-3(2H)-furanone; Siroheme.